PHAs Metabolism in Flagellimonas eckloniae DOKDO 007
Subsystem of EMBL GEMs Flagellimonas eckloniae DOKDO 007, a genome-scale metabolic model of Flagellimonas eckloniae DOKDO 007. It holds 10 reactions and 2 genes.
The model file names no subsystems; reactions are grouped by the subsystem or pathway that their identifiers have in BiGG, VMH, KEGG or MetaCyc, so a group may be only a fragment of its pathway.

1. 3 Hydroxyacyl ACPCoA Transacylase
   (R)-3-Hydroxydecanoyl-[acyl-carrier protein] + CoA ⇌ Acyl carrier protein + (R)-Hydroxydecanoyl-CoA  (cytosol)
   Genes: WP_055394195.1

2. 3 Hydroxyacyl ACPCoA Transacylase
   (R)-3-Hydroxydodecanoyl-[acyl-carrier protein] + CoA ⇌ Acyl carrier protein + (R)-3-Hydroxydodecanoyl-CoA  (cytosol)
   Genes: WP_055394195.1

3. 3 Hydroxyacyl ACPCoA Transacylase
   (R)-3-Hydroxytetradecanoyl-[acyl-carrier protein] + CoA ⇌ Acyl carrier protein + (R)-3-hydroxytetradecanoyl-coa  (cytosol)
   Genes: WP_055394195.1

4. 3 Hydroxyacyl ACPCoA Transacylase
   (R)-3-Hydroxyhexanoyl-[acyl-carrier protein] + CoA ⇌ Acyl carrier protein + (R)-Hydroxyhexanoyl-CoA  (cytosol)
   Genes: WP_055394195.1

5. 3 Hydroxyacyl ACPCoA Transacylase
   (R)-3-Hydroxyoctanoyl-[acyl-carrier protein] + CoA ⇌ Acyl carrier protein + (R)-Hydroxyoctanoyl-CoA  (cytosol)
   Genes: WP_055394195.1

6. 3R  3 Hydroxyacyl CoANADP oxidoreductase, EC 1.1.1.36
   3-Oxooctanoyl-CoA + H+ + NADPH ⇌ NADP+ + (R)-Hydroxyoctanoyl-CoA  (cytosol)
   Genes: WP_055393912.1

7. 3R  3 Hydroxyacyl CoANADP oxidoreductase, EC 1.1.1.36
   3-Oxohexanoyl-CoA + H+ + NADPH ⇌ NADP+ + (R)-Hydroxyhexanoyl-CoA  (cytosol)
   Genes: WP_055393912.1

8. 3R  3 Hydroxyacyl CoANADP oxidoreductase, EC 1.1.1.36
   3-Oxotetradecanoyl-CoA + H+ + NADPH ⇌ NADP+ + (R)-3-hydroxytetradecanoyl-coa  (cytosol)
   Genes: WP_055393912.1

9. R  Hydroxyacyl CoANADP oxidoreductase
   3-Oxododecanoyl-CoA + H+ + NADPH ⇌ NADP+ + (R)-3-Hydroxydodecanoyl-CoA  (cytosol)
   Genes: WP_055393912.1

10. 3R  3 Hydroxyacyl CoANADP oxidoreductase, EC 1.1.1.36
   3-Oxodecanoyl-CoA + H+ + NADPH ⇌ NADP+ + (R)-Hydroxydecanoyl-CoA  (cytosol)
   Genes: WP_055393912.1

Genes: WP_055394195.1, WP_055393912.1